Organism: Eucalyptus grandis
Source: MapMan bin assignment (MapMan 3, Phytozome 201)

Genes assigned to this bin (3):
- EUGRSUZ_L01413
- LOC104425822 (ADP-glucose phosphorylase)
- LOC104442866 (ADP-glucose phosphorylase)

MapMan bin: major CHO metabolism > synthesis > starch > ADP Glucose Phosphorylase
Identifier: 2.1.2.60
Parent bin: major CHO metabolism > synthesis > starch
